Organism: Triticum aestivum
Source: MapMan bin assignment (PLAZA 5.0)

Genes assigned to this bin (3):
- LOC123063675 (transcription factor PCL1)
- LOC123072822 (transcription factor PCL1)
- LOC123080986 (transcription factor PCL1)

MapMan bin: Multi-process regulation > circadian clock system > evening element regulation > Evening Complex (EC) > component LUX
Identifier: 27.1.6.3.1
Parent bin: Multi-process regulation > circadian clock system > evening element regulation > Evening Complex (EC)
